Trehalose biosynthesis in Glossina morsitans morsitans

Class: Glycan biosynthesis. Proteins placed by automatic annotation (unreviewed entries).

Member: trehalose-phosphatase (EC 3.1.3.12). Genes: D3TQ42, D3TRK1, GMOY005750 (A0A1B0FPB0), GMOY005869 (A0A1B0FPM8)
  alpha,alpha-trehalose 6-phosphate + H2O = alpha,alpha-trehalose + phosphate [RHEA:23420]
